Pathway: Cyanoamino acid metabolism - Acinetobacter dispersus
KEGG pathway ads00460
Organism: Acinetobacter dispersus (Prokaryotes > Bacteria > other Gammaproteobacteria > Acinetobacter)
Projected from a reference pathway through KEGG orthologs, so not all of it need apply to this organism.
Only part of this genome's gene assignments is listed here.
Class: Metabolism > Metabolism of other amino acids

[Reactions]
- Formamide => Ammonia. Formamide + H2O <=> Formate + Ammonia (R00524, EC 3.5.1.49). Catalysed by formamidase: FPL17_01925.
- L-Asparagine => L-Aspartate. L-Asparagine + H2O <=> L-Aspartate + Ammonia (R00485, EC 3.5.1.1). Catalysed by L-asparaginase: FPL17_12045.
- 3-Cyano-L-alanine => gamma-Glutamyl-beta-cyanoalanine. 3-Cyano-L-alanine + L-Glutamate <=> gamma-Glutamyl-beta-cyanoalanine + H2O (R03970, EC 2.3.2.2). Catalysed by gamma-glutamyltranspeptidase / glutathione hydrolase: ggt (FPL17_09650).
- 3-Aminopropiononitrile => gamma-Glutamyl-beta-aminopropiononitrile. 3-Aminopropiononitrile + L-Glutamate <=> gamma-Glutamyl-beta-aminopropiononitrile + H2O (R03971, EC 2.3.2.2). Catalysed by gamma-glutamyltranspeptidase / glutathione hydrolase: ggt.
- Glycine <=> L-Serine. 5,10-Methylenetetrahydrofolate + Glycine + H2O <=> Tetrahydrofolate + L-Serine (R00945, EC 2.1.2.1). Catalysed by glycine hydroxymethyltransferase: FPL17_03375.
